Organism: Candidatus Acidiferrum panamense. Proteins placed by automatic annotation (unreviewed entries).

Sub-pathway: phenylpyruvate from prephenate
Step 1 of 1: prephenate dehydratase (EC 4.2.1.51). Genes: HRJ53_06995 (A0A7V8NNV0), HRJ53_21980 (A0A7V8NUB7)
  prephenate + H(+) = 3-phenylpyruvate + CO2 + H2O [RHEA:21648]

Pathway: L-phenylalanine biosynthesis (amino-acid biosynthesis) in Candidatus Acidiferrum panamense.
